Insulin signaling pathway - Colius striatus (speckled mousebird)
KEGG pathway csti04910
Organism: Colius striatus (speckled mousebird) (Eukaryotes > Animals > Birds > other Telluraves)
The steps and any description are KEGG's general ones. This genome's genes are matched to them by orthology.
Class: Organismal Systems > Endocrine system

Insulin binding to its receptor results in the tyrosine phosphorylation of insulin receptor substrates (IRS) by the insulin receptor tyrosine kinase (INSR). This allows association of IRSs with the regulatory subunit of phosphoinositide 3-kinase (PI3K). PI3K activates 3-phosphoinositide-dependent protein kinase 1 (PDK1), which activates Akt, a serine kinase. Akt in turn deactivates glycogen synthase kinase 3 (GSK-3), leading to activation of glycogen synthase (GYS) and thus glycogen synthesis. Activation of Akt also results in the translocation of GLUT4 vesicles from their intracellular pool to the plasma membrane, where they allow uptake of glucose into the cell. Akt also leads to mTOR-mediated activation of protein synthesis by eIF4 and p70S6K. The translocation of GLUT4 protein is also elicited through the CAP/Cbl/TC10 pathway, once Cbl is phosphorylated by INSR. Other signal transduction proteins interact with IRS including GRB2. GRB2 is part of the cascade including SOS, RAS, RAF and MEK that leads to activation of mitogen-activated protein kinase (MAPK) and mitogenic responses in the form of gene transcription. SHC is another substrate of INSR. When tyrosine phosphorylated, SHC associates with GRB2 and can thus activate the RAS/MAPK pathway independently of IRS-1.

## Interactions and regulation (reference wiring, genes placed by orthology)
  SORBS1 binds FLOT2.
  RAPGEF1 binds CBL/CBLB.
  RAPGEF1 activates RHOQ.
  CRK/CRKL activates RHOQ.
  EXOC7 binds RHOQ.
  SOCS1/SOCS2/SOCS4 inhibits INSR by dephosphorylation.
  INSR activates SH2B2, CBL/CBLB, SHC1 group (SHC1, SHC2, SHC3, SHC4) and IRS1/IRS4 by phosphorylation.
  SH2B2 activates and inhibits CBL/CBLB.
  IRS1/IRS4 activates GRB2 and PIK3CA group (PIK3CA, PIK3CD, PIK3R1, PIK3R3).
  PIK3CA group activates PRKCZ/PRKCI, PDPK1 and the complex of RPTOR + MTOR via Phosphatidylinositol-3,4,5-trisphosphate.
  PDPK1 activates AKT1/AKT2/AKT3 and RPS6KB1 by phosphorylation.
  PDPK1 activates PRKCZ/PRKCI by phosphorylation.
  AKT1/AKT2/AKT3 activates PDE3B and the complex of RPTOR + MTOR by phosphorylation.
  AKT1/AKT2/AKT3 inhibits FOXO1, GSK3B and TSC2 by phosphorylation.
  AKT1/AKT2/AKT3 acts indirectly on PPP1CA group (PPP1CA, PPP1CB, PPP1CC, PPP1R3C, PPP1R3D, PPP1R3B, PPP1R3A, 104556005 [PPP1R3]).
  GSK3B inhibits GYS2 by phosphorylation.
  GYS2 activates Starch.
  FOXO1 dissociates from PPARGC1A.
  FOXO1 induces expression of G6PC2/G6PC3/G6PC1, FBP2/FBP1 and PCK1.
  PPP1CA group inhibits PHKG1 group (PHKG1, CALML4, CALM2, CALM1, PHKB, PHKA1, 104555353 [CALM]) by dephosphorylation.
  PPP1CA group activates GYS2 by dephosphorylation.
  PHKG1 group activates PYGL/PYGB by phosphorylation.
  PYGL/PYGB inhibits Starch.
  PDE3B inhibits 3',5'-Cyclic AMP.
  3',5'-Cyclic AMP activates PRKACB group (PRKACB, PRKAR2B, PRKAR1A, PRKAR1B, PRKAR2A).
  The complex of RPTOR + MTOR activates RPS6KB1 by phosphorylation.
  The complex of RPTOR + MTOR inhibits EIF4EBP1 by phosphorylation.
  EIF4EBP1 inhibits EIF4E/EIF4E2/EIF4E1B.
  RPS6KB1 activates RPS6.
  GRB2 activates SOS1/SOS2.
  SOS1/SOS2 activates HRAS/KRAS/NRAS.
  HRAS/KRAS/NRAS activates BRAF/RAF1.
  BRAF/RAF1 activates MAP2K1/MAP2K2 by phosphorylation.
  MAP2K1/MAP2K2 activates MAPK1 by phosphorylation.
  MAPK1 activates MKNK1 by phosphorylation.
  MKNK1 activates EIF4E/EIF4E2/EIF4E1B by phosphorylation.
  SHC1 group activates GRB2.
  PTPN1 inhibits INSR and IRS1/IRS4 by dephosphorylation.
  PRKAA2 group (PRKAA2, PRKAA1, PRKAB1, PRKAB2, PRKAG2) inhibits ACACA by phosphorylation.
  INS activates INSR.
  MAPK8/MAPK9/MAPK10 inhibits IRS1/IRS4 by phosphorylation.
  IKBKB inhibits IRS1/IRS4 by phosphorylation.
  The complex of TSC2 + TSC1 inhibits RHEB.
  RHEB activates the complex of RPTOR + MTOR.

## Genes
  INS (104556073): insulin [K04526]
  INSR (104552904): insulin receptor [K04527; EC 2.7.10.1]
  IRS1 (104557822): insulin receptor substrate 1-like [K16172]
  IRS4 (104554070): insulin receptor substrate 2-B-like [K07187]
  PIK3R1 (104553746): phosphatidylinositol 3-kinase regulatory subunit alpha isoform X1 [K02649]
  PIK3R3 (104559613): phosphatidylinositol 3-kinase regulatory subunit gamma [K02649]
  PIK3CA (104550081): phosphatidylinositol 4,5-bisphosphate 3-kinase catalytic subunit alpha isoform [K00922; EC 2.7.1.153]
  PIK3CD (104553602): phosphatidylinositol 4,5-bisphosphate 3-kinase catalytic subunit delta isoform [K00922; EC 2.7.1.153]
  PDPK1 (104550883): 3-phosphoinositide-dependent protein kinase 1 [K06276; EC 2.7.11.1]
  AKT1 (104558346): RAC-alpha serine/threonine-protein kinase [K04456; EC 2.7.11.1]
  AKT2 (104559631): RAC-beta serine/threonine-protein kinase [K04456; EC 2.7.11.1]
  AKT3 (104563100): RAC-gamma serine/threonine-protein kinase [K04456; EC 2.7.11.1]
  GSK3B (104556198): glycogen synthase kinase-3 beta [K03083; EC 2.7.11.26]
  GYS2 (104563277): LOW QUALITY PROTEIN: glycogen [starch] synthase, liver-like [K00693; EC 2.4.1.11]
  PPP1CA (104551362): serine/threonine-protein phosphatase PP1-alpha catalytic subunit [K06269; EC 3.1.3.16]
  PPP1CB (104554254): serine/threonine-protein phosphatase PP1-beta catalytic subunit [K06269; EC 3.1.3.16]
  PPP1CC (104559158): serine/threonine-protein phosphatase PP1-gamma catalytic subunit [K06269; EC 3.1.3.16]
  PPP1R3C (104549810): protein phosphatase 1 regulatory subunit 3C [K07189]
  PPP1R3D (104552096): protein phosphatase 1 regulatory subunit 3D-like [K07189]
  104556005: protein phosphatase 1 regulatory subunit 3C-B-like [K07189]
  PPP1R3B (104557783): protein phosphatase 1 regulatory subunit 3B [K07189]
  PPP1R3A (104560737): protein phosphatase 1 regulatory subunit 3A [K07189]
  PHKG1 (104554393): phosphorylase b kinase gamma catalytic chain, skeletal muscle/heart isoform isoform X1 [K00871; EC 2.7.11.19]
  PHKB (104556130): LOW QUALITY PROTEIN: phosphorylase b kinase regulatory subunit beta [K07190]
  PHKA1 (104558144): phosphorylase b kinase regulatory subunit alpha, skeletal muscle isoform [K07190]
  CALML4 (104549992): calmodulin-like protein 4 [K02183]
  CALM2 (104553129): calmodulin [K02183]
  104555353: calmodulin, striated muscle-like [K02183]
  CALM1 (104563365): LOW QUALITY PROTEIN: calmodulin-A-like [K02183]
  PYGL (104553258): glycogen phosphorylase, liver form [K00688; EC 2.4.1.1]
  PYGB (104561119): LOW QUALITY PROTEIN: glycogen phosphorylase, brain form-like [K00688; EC 2.4.1.1]
  PDE3B (104560570): LOW QUALITY PROTEIN: cGMP-inhibited 3',5'-cyclic phosphodiesterase B [K13296; EC 3.1.4.17]
  PRKACB (104555809): cAMP-dependent protein kinase catalytic subunit beta isoform X1 [K04345; EC 2.7.11.11]
  PRKAR2B (104550449): cAMP-dependent protein kinase type II-beta regulatory subunit [K04739]
  PRKAR1A (104550870): cAMP-dependent protein kinase type I-alpha regulatory subunit [K04739]
  PRKAR1B (104555522): cAMP-dependent protein kinase type I-beta regulatory subunit [K04739]
  PRKAR2A (104555883): cAMP-dependent protein kinase type II-alpha regulatory subunit [K04739]
  PRKCZ (104560464): protein kinase C zeta type [K18952; EC 2.7.11.13]
  PRKCI (104550539): protein kinase C iota type [K06069; EC 2.7.11.13]
  FLOT2 (104555381): LOW QUALITY PROTEIN: flotillin-2-like [K07192]
  SH2B2 (104558350): LOW QUALITY PROTEIN: SH2B adapter protein 2-like [K07193]
  SORBS1 (104556200): LOW QUALITY PROTEIN: sorbin and SH3 domain-containing protein 1-like [K06086]
  CBL (104560243): E3 ubiquitin-protein ligase CBL [K04707; EC 2.3.2.27]
  CBLB (104549328): E3 ubiquitin-protein ligase CBL-B [K22517; EC 2.3.2.27]
  CRK (104552179): adapter molecule crk [K04438]
  CRKL (104553340): crk-like protein [K04438]
  RAPGEF1 (104561283): rap guanine nucleotide exchange factor 1 [K06277]
  RHOQ (104551991): rho-related GTP-binding protein RhoQ [K07194]
  EXOC7 (104561918): exocyst complex component 7 [K07195]
  ACACA (104560473): acetyl-CoA carboxylase [K11262; EC 6.4.1.2, 6.3.4.14, 2.1.3.15]
  FASN (104556898): fatty acid synthase [K00665; EC 2.3.1.85]
  HK1 (104550342): hexokinase-1 [K00844; EC 2.7.1.1]
  104554508: putative hexokinase HKDC1 [K00844; EC 2.7.1.1]
  104562947: hexokinase-2 [K00844; EC 2.7.1.1]
  PRKAA2 (104553168): 5'-AMP-activated protein kinase catalytic subunit alpha-2 [K07198; EC 2.7.11.31]
  PRKAA1 (104562120): 5'-AMP-activated protein kinase catalytic subunit alpha-1 [K07198; EC 2.7.11.31]
  PRKAB1 (104551347): 5'-AMP-activated protein kinase subunit beta-1 [K07199]
  PRKAB2 (104558208): 5'-AMP-activated protein kinase subunit beta-2 [K07199]
  PRKAG2 (104549823): 5'-AMP-activated protein kinase subunit gamma-2 [K07200]
  FOXO1 (104559546): forkhead box protein O1 [K07201]
  PPARGC1A (104563117): peroxisome proliferator-activated receptor gamma coactivator 1-alpha [K07202]
  G6PC2 (104557445): glucose-6-phosphatase 2 [K01084; EC 3.1.3.9]
  G6PC3 (104563046): glucose-6-phosphatase 3 [K01084; EC 3.1.3.9]
  G6PC1 (104563261): glucose-6-phosphatase [K01084; EC 3.1.3.9]
  FBP2 (104561518): fructose-1,6-bisphosphatase isozyme 2 [K03841; EC 3.1.3.11]
  FBP1 (104561519): fructose-1,6-bisphosphatase 1 [K03841; EC 3.1.3.11]
  PCK1 (104559914): phosphoenolpyruvate carboxykinase, cytosolic [GTP] [K01596; EC 4.1.1.32]
  MTOR (104563287): serine/threonine-protein kinase mTOR [K07203; EC 2.7.11.1]
  RPTOR (104554959): LOW QUALITY PROTEIN: regulatory-associated protein of mTOR [K07204]
  RPS6KB1 (104550423): ribosomal protein S6 kinase beta-1 isoform X1 [K04688; EC 2.7.11.1]
  RPS6 (104551676): 40S ribosomal protein S6 [K02991]
  EIF4EBP1 (104552594): eukaryotic translation initiation factor 4E-binding protein 1-like [K07205]
  EIF4E (104553113): eukaryotic translation initiation factor 4E [K03259]
  EIF4E2 (104559367): eukaryotic translation initiation factor 4E type 2 [K03259]
  EIF4E1B (104563626): eukaryotic translation initiation factor 4E-like [K03259]
  TSC1 (104558696): hamartin isoform X1 [K07206]
  TSC2 (104561655): tuberin [K07207]
  RHEB (104554826): GTP-binding protein Rheb [K07208]
  SHC1 (104557197): SHC-transforming protein 1 [K06279]
  SHC2 (104553408): SHC-transforming protein 2 [K17447]
  SHC3 (104561284): SHC-transforming protein 3 [K17448]
  SHC4 (104556641): LOW QUALITY PROTEIN: SHC-transforming protein 4 [K17449]
  GRB2 (104551694): growth factor receptor-bound protein 2 isoform X1 [K04364]
  SOS1 (104555112): son of sevenless homolog 1 [K03099]
  SOS2 (104563751): son of sevenless homolog 2 [K03099]
  HRAS (104559677): GTPase HRas [K02833]
  KRAS (104563088): GTPase KRas isoform X1 [K07827]
  NRAS (104551897): GTPase NRas [K07828]
  BRAF (104561072): serine/threonine-protein kinase B-raf isoform X1 [K04365; EC 2.7.11.1]
  RAF1 (104559299): RAF proto-oncogene serine/threonine-protein kinase isoform X1 [K04366; EC 2.7.11.1]
  MAP2K1 (104560517): dual specificity mitogen-activated protein kinase kinase 1 [K04368; EC 2.7.12.2]
  MAP2K2 (104554578): dual specificity mitogen-activated protein kinase kinase 2 [K04369; EC 2.7.12.2]
  MAPK1 (104552957): LOW QUALITY PROTEIN: mitogen-activated protein kinase 1-like [K04371; EC 2.7.11.24]
  MKNK1 (104558145): MAP kinase-interacting serine/threonine-protein kinase 1 [K04372; EC 2.7.11.1]
  SOCS1 (104559118): suppressor of cytokine signaling 1-like [K04694]
  SOCS2 (104552538): suppressor of cytokine signaling 2 [K04695]
  SOCS4 (104555949): suppressor of cytokine signaling 4 [K04697]
  PTPN1 (104550906): tyrosine-protein phosphatase non-receptor type 1 [K05696; EC 3.1.3.48]
  MAPK8 (104556725): mitogen-activated protein kinase 8 isoform X1 [K04440; EC 2.7.11.24]
  MAPK9 (104557782): mitogen-activated protein kinase 9 isoform X1 [K04440; EC 2.7.11.24]
  MAPK10 (104562594): mitogen-activated protein kinase 10-like [K04440; EC 2.7.11.24]
  IKBKB (104549271): inhibitor of nuclear factor kappa-B kinase subunit beta [K07209; EC 2.7.11.10]
